Biotin biosynthesis in Photorhabdus laumondii subsp. laumondii TTO1

Class: Cofactor biosynthesis. Proteins placed by automatic annotation (unreviewed entries).

Sub-pathway: 7,8-diaminononanoate from 8-amino-7-oxononanoate (SAM route)
Step 1 of 1: adenosylmethionine--8-amino-7-oxononanoate transaminase (EC 2.6.1.62). Genes: bioA (plu1484, Q7N6Q8)
  (8S)-8-amino-7-oxononanoate + S-adenosyl-L-methionine = S-adenosyl-4-methylsulfanyl-2-oxobutanoate + (7R,8S)-7,8-diammoniononanoate [RHEA:16861]

Sub-pathway: biotin from 7,8-diaminononanoate
Step 1 of 2: dethiobiotin synthase (EC 6.3.3.3). Genes: bioD (plu2227, Q7N4T9), bioD (plu1488, Q7N6Q4)
  (7R,8S)-7,8-diammoniononanoate + CO2 + ATP = (4R,5S)-dethiobiotin + ADP + phosphate + 3 H(+) [RHEA:15805]

Not placed at a step:
Member: enoyl-[acyl-carrier-protein] reductase (NADH) (EC 1.3.1.9). Genes: fabI (plu2592, Q7N3X0)
  a 2,3-saturated acyl-[ACP] + NAD(+) = a (2E)-enoyl-[ACP] + NADH + H(+) [RHEA:10240]
Member: malonyl-[acyl-carrier protein] O-methyltransferase (EC 2.1.1.197). Genes: bioC (plu1487, Q7N6Q5)
  malonyl-[ACP] + S-adenosyl-L-methionine = malonyl-[ACP] methyl ester + S-adenosyl-L-homocysteine [RHEA:17105]
